MapMan bin: RNA processing > RNA modification > tRNA methylation > TRM7-TRM732/TRM734 tRNA cytidine/guanosine-methyltransferase complex > component TRM732
Species: Lotus japonicus
Database: MapMan bin assignment (PLAZA 5.0)
Identifier: 16.5.7.2.2
Parent bin: RNA processing > RNA modification > tRNA methylation > TRM7-TRM732/TRM734 tRNA cytidine/guanosine-methyltransferase complex

Genes assigned to this bin (2):
- Lj2g0006836
- Lj2g0022018
